Organism: Novosphingobium piscinae. Proteins placed by automatic annotation (unreviewed entries).

Sub-pathway: L-seryl-tRNA(Sec) from L-serine and tRNA(Sec)
Step 1 of 1: serine--tRNA ligase (EC 6.1.1.11). Genes: serS (H7F53_17430, A0A7X1G1I2)
  tRNA(Sec) + L-serine + ATP = L-seryl-tRNA(Sec) + AMP + diphosphate + H(+) [RHEA:42580]
  tRNA(Ser) + L-serine + ATP = L-seryl-tRNA(Ser) + AMP + diphosphate + H(+) [RHEA:12292]

Pathway: selenocysteinyl-tRNA(Sec) biosynthesis (aminoacyl-trna biosynthesis) in Novosphingobium piscinae.
